Carbohydrate-active enzymes of one genome, by CAZy family (locus or protein name [GenBank protein]).
Glycoside Hydrolases (GH) in 15 proteins; GlycosylTransferases (GT) in 17 proteins; Carbohydrate Esterases (CE) in 1 proteins; Carbohydrate-Binding Modules (CBM) in 2 proteins

GH3
  Tcr_1296 [ABB41891.1]
GH13
  Tcr_0774 [ABB41370.1]
  Tcr_1797 [ABB42389.1]
GH23
  Tcr_0080 [ABB40677.1]
  Tcr_0924 [ABB41520.1]
  Tcr_1463 [ABB42055.1]
  Tcr_1492 [ABB42084.1]
GH23+CBM50+CBM50+CBM50
  Tcr_0925 [ABB41521.1]
GH57
  Tcr_0509 [ABB41105.1]
GH77
  Tcr_0510 [ABB41106.1]
GH103
  Tcr_0498 [ABB41094.1]
GH108
  Tcr_0674 [ABB41270.1]
GHnc
  Tcr_1944 [ABB42534.1]
  Tcr_2128 [ABB42716.1]
GT2
  Tcr_1684 [ABB42276.1]
  Tcr_1737 [ABB42329.1]
GT4
  Tcr_1601 [ABB42193.1]
  Tcr_1603 [ABB42195.1]
  Tcr_1681 [ABB42273.1]
  Tcr_1794 [ABB42386.1]
GT5
  Tcr_0512 [ABB41108.1]
GT9
  Tcr_1516 [ABB42108.1]
  Tcr_1745 [ABB42337.1]
GT19
  Tcr_1273 [ABB41868.1]
GT28
  Tcr_0568 [ABB41164.1]
GT30
  Tcr_0502 [ABB41098.1]
  Tcr_2142 [ABB42730.1]
GT35
  Tcr_0513 [ABB41109.1]
GT51
  Tcr_2056 [ABB42646.1]
GT81
  Tcr_0773 [ABB41369.1]
GTnc
  Tcr_1512 [ABB42104.1]
CE11
  Tcr_0588 [ABB41184.1]
CBM48+GH13
  Tcr_0511 [ABB41107.1]

The entry described above is Hydrogenovibrio crunogenus XCL-2.